EMBL GEMs Planomicrobium okeanokoites Marseille P2029: Nucleotides and nucleic acids
Organism: Planomicrobium okeanokoites Marseille P2029
13 reactions and 8 genes.
The model file names no subsystems; reactions are grouped by the subsystem or pathway that their identifiers have in BiGG, VMH, KEGG or MetaCyc, so a group may be only a fragment of its pathway.

1. 3  nucleotidase  3  AMP, EC 3.1.3.6
   H2O + 3'-AMP => Adenosine + Phosphate  (cytosol)
   Genes: WP_084242930.1

2. 3  nucleotidase  3  UMP, EC 3.1.3.6
   H2O + 3'-UMP => Phosphate + Uridine  (cytosol)
   Genes: WP_084242930.1

3. 3  nucleotidase  3  cMP, EC 3.1.3.6
   H2O + 3'-cmp => Cytidine + Phosphate  (cytosol)
   Genes: WP_084242930.1

4. 3  nucleotidase  guanosine 3  phosphate, EC 3.1.3.6
   H2O + 3'-GMP => Guanosine + Phosphate  (cytosol)
   Genes: WP_084242930.1

5. Deoxycytidine kinase, EC 2.7.1.145, 2.7.1.213, 2.7.1.74
   ATP + Deoxycytidine => ADP + DCMP + H+  (cytosol)
   Genes: WP_084242153.1

6. Deoxyinosine kinase
   ATP + Deoxyinosine => ADP + DIMP  (cytosol)
   Genes: WP_084242154.1

7. NAD kinase  GTP, EC 2.7.1.23
   GTP + NAD+ => GDP + H+ + NADP+  (cytosol)
   Genes: WP_084244750.1

8. NAD kinase  dATP, EC 2.7.1.23
   DATP + NAD+ => DADP + H+ + NADP+  (cytosol)
   Genes: WP_084244750.1

9. NAD kinase  dGTP, EC 2.7.1.23
   DGTP + NAD+ => DGDP + H+ + NADP+  (cytosol)
   Genes: WP_084244750.1

10. NAD kinase  dCTP, EC 2.7.1.23
   DCTP + NAD+ => DCDP + H+ + NADP+  (cytosol)
   Genes: WP_084244750.1

11. NAD kinase  dTTP, EC 2.7.1.23
   DTTP + NAD+ => DTDP + H+ + NADP+  (cytosol)
   Genes: WP_084244750.1

12. Phosphoribosylformylglycinamidine synthase, EC 6.3.5.3
   ATP + N2-Formyl-N1-(5-phospho-D-ribosyl)glycinamide + L-Glutamine + H2O => ADP + 2-(Formamido)-N1-(5-phospho-D-ribosyl)acetamidine + L-Glutamate + 2 H+ + Phosphate  (cytosol)
   Genes: WP_084242328.1 and WP_084242329.1 and WP_084242330.1

13. Phosphoribosylaminoimidazole synthetase, EC 6.3.3.1
   ATP + 2-(Formamido)-N1-(5-phospho-D-ribosyl)acetamidine => ADP + 5-amino-1-(5-phospho-D-ribosyl)imidazole + H+ + Phosphate  (cytosol)
   Genes: WP_084242326.1

Genes: WP_084242930.1, WP_084242153.1, WP_084242154.1, WP_084244750.1, WP_084242326.1, WP_084242328.1, WP_084242329.1, WP_084242330.1